Organism: Oceanicoccus sagamiensis NBRC 107125, genome GCF_002117105.1 (Gammaproteobacteria); 2 of 2 orthologous groups of one pathway present.

- AceA, Isocitrate lyase (COG2224; EC 4.1.3.1): BST96_RS03615 (WP_085757383.1, 532 aa)
  D-threo-isocitrate = glyoxylate + succinate
- AceB, Malate synthase (COG2225; EC 2.3.3.9): BST96_RS03625 (WP_085757385.1, 719 aa)
  glyoxylate + acetyl-CoA + H2O = (S)-malate + CoA + H(+)

Pathway or system: TCA cycle, glyoxylate bypass.
